# KEGG_DNAJ_HOMOLOG_SUBFAMILY_B_MEMBER_11

Organism: Populus trichocarpa
Source: PlantGSEA

DnaJ homolog subfamily B member 11

Genes (2):
Potri.002G198000, Potri.014G122600
